Pyruvate metabolism - Bradyrhizobium zaerense LLZ17
KEGG pathway bral00620
Organism: Bradyrhizobium zaerense LLZ17
Genes are placed on KEGG's reference pathway by orthology. The organism may not use every step.
Only part of this genome's gene assignments is listed here.
Class: Metabolism > Carbohydrate metabolism

Reactions:
- Enzyme N6-(dihydrolipoyl)lysine <=> Enzyme N6-(lipoyl)lysine. Enzyme N6-(dihydrolipoyl)lysine + NAD+ <=> Enzyme N6-(lipoyl)lysine + NADH + H+ (R07618, EC 1.8.1.4). Catalysed by dihydrolipoyl dehydrogenase: lpdA (AB8Z38_22340).
- Pyruvate <=> Phosphoenolpyruvate. ATP + Pyruvate + Orthophosphate <=> AMP + Phosphoenolpyruvate + Diphosphate (R00206, EC 2.7.9.1). Catalysed by pyruvate, orthophosphate dikinase: ppdK (AB8Z38_14765).
- Phosphoenolpyruvate => Pyruvate. ATP + Pyruvate <=> ADP + Phosphoenolpyruvate (R00200, EC 2.7.1.40). Catalysed by pyruvate kinase: pyk (AB8Z38_31165).
- Acetyl-CoA => Malonyl-CoA. ATP + Acetyl-CoA + HCO3- <=> ADP + Orthophosphate + Malonyl-CoA (R00742, EC 6.4.1.2). Catalysed by acetyl-CoA carboxylase, biotin carboxylase subunit: accC (AB8Z38_07900).
- Phosphoenolpyruvate => Pyruvate. Nucleoside triphosphate + Pyruvate <=> NDP + Phosphoenolpyruvate (R02320, EC 2.7.1.40). Catalysed by pyruvate kinase: pyk.
- (S)-Malate <=> Fumarate. (S)-Malate <=> Fumarate + H2O (R01082, EC 4.2.1.2). Catalysed by fumarate hydratase, class II: fumC (AB8Z38_33245).
- Acetaldehyde <=> Acetate. Acetaldehyde + NADP+ + H2O <=> Acetate + NADPH + H+ (R00711, EC 1.2.1.-). Catalysed by aldehyde dehydrogenase: adh (AB8Z38_05555).
